L-lysine biosynthesis via AAA pathway in Paracoccus zhejiangensis

Class: Amino-acid biosynthesis. Proteins placed by automatic annotation (unreviewed entries).

Sub-pathway: L-lysine from L-alpha-aminoadipate (fungal route)
Step 3 of 3: saccharopine dehydrogenase (NAD(+), L-lysine-forming) (EC 1.5.1.7). Genes: CX676_12800 (A0A2H5F083)
  L-saccharopine + NAD(+) + H2O = L-lysine + 2-oxoglutarate + NADH + H(+) [RHEA:12440]
